Protoheme biosynthesis in Actinomyces respiraculi

Class: Porphyrin-containing compound metabolism. Proteins placed by automatic annotation (unreviewed entries).

Member: coproporphyrin ferrochelatase (EC 4.99.1.9). Genes: hemH (ID810_07325, A0A7T0LK22)
  Fe-coproporphyrin III + 2 H(+) = coproporphyrin III + Fe(2+) [RHEA:49572]
